Organism: Sorghum bicolor
Source: MapMan bin assignment (PLAZA 5.0)

Genes assigned to this bin (6):
LOC8085924 LOC8068659 LOC8065155 LOC8075154 LOC8078054 LOC8058150

MapMan bin: Cell wall organisation > cutin and suberin > cuticular lipid formation > alkane-forming pathway > CER1-CER3 alkane-forming complex > electron supply module > electron shuttle hemoprotein (Cyt-b5)
Identifier: 21.9.1.7.1.3.2
Parent bin: Cell wall organisation > cutin and suberin > cuticular lipid formation > alkane-forming pathway > CER1-CER3 alkane-forming complex > electron supply module
